Target: Crk
Organism: Mus musculus (translated from human by orthology)
Evidence: text mining, prediction, high-throughput screens or automatic expansion of pathway diagrams; not curated as such by hand
Identifier: Q64010
Protein name: Adapter molecule crk

Text-mined or predicted regulation:
1. Phosphorylation at Ser40 by Rps6ka2 [PhosphoNetworks]
2. Phosphorylation at Ser41 by Ripk2 [PhosphoNetworks]; Stk33 [PhosphoNetworks]
3. Phosphorylation at Ser83 by Ripk2 [PhosphoNetworks]
4. Phosphorylation at Ser85 by Rps6ka2 [PhosphoNetworks]
5. Phosphorylation at Ser125 by Limk2 [PhosphoNetworks]; Tgfbr2 [PhosphoNetworks]; Ripk2 [PhosphoNetworks]; Stk33 [PhosphoNetworks]; Cdk16 [PhosphoNetworks]; Nim1k [PhosphoNetworks]; Pim2 [PhosphoNetworks]
6. Phosphorylation at Tyr136 by Fgfr2 [PhosphoNetworks]
7. Phosphorylation at Ser194 by Ripk2 [PhosphoNetworks]; Stk33 [PhosphoNetworks]
8. Phosphorylation at Tyr221 by Egf [BEL-Large-Corpus, Sparser; PMID 17081983, 26473374, 32321766]; Ppia [REACH, Sparser; PMID 26656091, 32321766]; Crk [Sparser; PMID 16267043, 26656091]; Efnb2 [REACH, Sparser; PMID 19426560]; Ndrg1 [Sparser; PMID 25860930]; Insr [Li2012]; Fgfr2 [PhosphoNetworks]
9. Phosphorylation at Tyr251 by Egf [REACH, Sparser; PMID 21602891, 26473374]; Egfr [REACH, Sparser; PMID 26473374]; Abi1 [REACH; PMID 26473374]